Organism: Beijerinckia indica subsp. indica ATCC 9039. Proteins placed by automatic annotation (unreviewed entries).

Member. Genes: Bind_1148 (B2IJ27)
  C-terminal L-cysteinyl-[HypE protein] + carbamoyl phosphate + ATP + H2O = C-terminal S-carboxamide-L-cysteinyl-[HypE protein] + AMP + phosphate + diphosphate + H(+) [RHEA:55636]

Pathway: [NiFe] hydrogenase maturation (protein modification) in Beijerinckia indica subsp. indica ATCC 9039.
